Organism: Ktedonosporobacter rubrisoli. Proteins placed by automatic annotation (unreviewed entries).

Sub-pathway: N(2)-acetyl-L-ornithine from L-glutamate
Step 1 of 4: amino-acid N-acetyltransferase (EC 2.3.1.1); glutamate N-acetyltransferase (EC 2.3.1.35). Genes: argJ (EPA93_39225, A0A4P6K1G8)
  L-glutamate + acetyl-CoA = N-acetyl-L-glutamate + CoA + H(+) [RHEA:24292]
  N(2)-acetyl-L-ornithine + L-glutamate = N-acetyl-L-glutamate + L-ornithine [RHEA:15349]
Step 2 of 4: acetylglutamate kinase (EC 2.7.2.8). Genes: argB (EPA93_13495, A0A4P6JPG0), argB (EPA93_18810, A0A4P6JRH1)
  N-acetyl-L-glutamate + ATP = N-acetyl-L-glutamyl 5-phosphate + ADP [RHEA:14629]
Step 3 of 4: N-acetyl-gamma-glutamyl-phosphate reductase (EC 1.2.1.38). Genes: argC (EPA93_18815, A0A4P6JRL4)
  N-acetyl-L-glutamate 5-semialdehyde + phosphate + NADP(+) = N-acetyl-L-glutamyl 5-phosphate + NADPH + H(+) [RHEA:21588]
Step 4 of 4: acetylornithine transaminase (EC 2.6.1.11). Genes: argD (EPA93_40610, A0A4P6K1B5)
  N(2)-acetyl-L-ornithine + 2-oxoglutarate = N-acetyl-L-glutamate 5-semialdehyde + L-glutamate [RHEA:18049]

Sub-pathway: carbamoyl phosphate from bicarbonate
Step 1 of 1: carbamoyl-phosphate synthase (glutamine-hydrolyzing) (EC 6.3.5.5). Genes: carA (EPA93_12420, A0A4P6K6A4), carA (EPA93_42710, A0A4P6K7Y6)
  hydrogencarbonate + L-glutamine + 2 ATP + H2O = carbamoyl phosphate + L-glutamate + 2 ADP + phosphate + 2 H(+) [RHEA:18633]
  L-glutamine + H2O = L-glutamate + NH4(+) [RHEA:15889]

Sub-pathway: L-arginine from L-ornithine and carbamoyl phosphate
Step 2 of 3: argininosuccinate synthase (EC 6.3.4.5). Genes: argG (EPA93_25020, A0A4V0YZA8)
  L-citrulline + L-aspartate + ATP = 2-(N(omega)-L-arginino)succinate + AMP + diphosphate + H(+) [RHEA:10932]
Step 3 of 3: argininosuccinate lyase (EC 4.3.2.1). Genes: argH (EPA93_25015, A0A4P6JUS9)
  2-(N(omega)-L-arginino)succinate = fumarate + L-arginine [RHEA:24020]

Not placed at a step:
Other members. Genes: EPA93_15135 (A0A4P6K659)

Pathway: L-arginine biosynthesis (amino-acid biosynthesis) in Ktedonosporobacter rubrisoli.
